Path2Models BMID000000141690: Riboflavin metabolism
Organism: Photorhabdus luminescens subsp. laumondii (strain TT01)
11 reactions and 9 genes.
The model assigns no subsystems; reactions are grouped by the KEGG pathway of their KEGG reaction, so a group may be only a fragment of its pathway. Arrows are two-way because the pipeline did not curate directions.

1. ATP:FMN adenylyltransferase, EC 2.7.7.2
   H(+) + ATP + flavin mononucleotide ⇌ diphosphate(3-) + FAD  (intracellular)
   Genes: plu0590

2. GTP 7,8-8,9-dihydrolase (diphosphate-forming), EC 3.5.4.25
   3 H2O + GTP ⇌ 2 H(+) + diphosphate(3-) + formate + 2,5-diamino-4-hydroxy-6-(5-phosphonatoribosylamino)pyrimidine(3-)  (intracellular)
   Genes: plu2431 or plu2474

3. 2,5-Diamino-6-hydroxy-4-(5-phosphoribosylamino)-pyrimidine 2-aminohydrolase, EC 3.5.4.26
   H(+) + H2O + 2,5-diamino-4-hydroxy-6-(5-phosphonatoribosylamino)pyrimidine(3-) ⇌ NH4(+) + 5-amino-6-(5-phospho-D-ribosylamino)uracil  (intracellular)
   Genes: plu3899

4. 5-amino-6-(5-phosphoribitylamino)uracil:NADP+ 1'-oxidoreductase, EC 1.1.1.193
   H(+) + 5-amino-6-(5-phospho-D-ribosylamino)uracil + NADPH ⇌ 5-amino-6-(5-phospho-D-ribitylamino)uracil + NADP(+)  (intracellular)
   Genes: plu3899

5. FMNH2:NADP+ oxidoreductase, EC 1.5.1.-, 1.5.1.29, 1.5.1.38, 1.5.1.39
   2 H(+) + flavin mononucleotide + NADPH ⇌ FMNH2 + NADP(+)  (intracellular)
   Genes: plu4404

6. FMNH2:NAD+ oxidoreductase, EC 1.5.1.-, 1.5.1.29, 1.5.1.39, 1.5.1.41, 1.5.1.42
   2 H(+) + NADH(2-) + flavin mononucleotide ⇌ FMNH2 + NAD(+)  (intracellular)
   Genes: plu4404

7. D-ribulose 5-phosphate formate-lyase (L-3,4-dihydroxybutan-2-one 4-phosphate-forming), EC 4.1.99.12
   H(+) + 1-deoxy-L-glycero-tetrulose 4-phosphate + formate ⇌ D-ribulose 5-phosphate(2-)  (intracellular)
   Genes: plu3963

8. ATP:riboflavin 5'-phosphotransferase, EC 2.7.1.26
   H(+) + flavin mononucleotide + ADP ⇌ riboflavin + ATP  (intracellular)
   Genes: plu0590

9. 6,7-Dimethyl-8-(1-D-ribityl)lumazine:6,7-dimethyl-8-(1-D-ribityl)lumazine 2,3-butanediyltransferase, EC 2.5.1.9
   H(+) + riboflavin + 5-amino-6-(D-ribitylamino)uracil ⇌ H(+) + 2 6,7-dimethyl-8-(1-D-ribityl)lumazine  (intracellular)
   Genes: plu2610 or plu3812

10. 5-amino-6-(D-ribitylamino)uracil butanedionetransferase, EC 2.5.1.78, 2.5.1.9
   H(+) + 6,7-dimethyl-8-(1-D-ribityl)lumazine + 2 H2O + phosphate ⇌ H(+) + 1-deoxy-L-glycero-tetrulose 4-phosphate + 5-amino-6-(D-ribitylamino)uracil  (intracellular)
   Genes: plu3898

11. CTP:riboflavin 5'-phosphotransferase, EC 2.7.1.161
   H(+) + CDP + flavin mononucleotide ⇌ riboflavin + CTP(3-)  (intracellular)
   Genes: plu0590